Fatty acid biosynthesis in Roseospirillum parvum

Class: Lipid metabolism. Proteins placed by automatic annotation (unreviewed entries).

Member: enoyl-[acyl-carrier-protein] reductase (NADH) (EC 1.3.1.9). Genes: SAMN05421742_11513 (A0A1G8FMX0)
  a 2,3-saturated acyl-[ACP] + NAD(+) = a (2E)-enoyl-[ACP] + NADH + H(+) [RHEA:10240]
Member: beta-ketoacyl-[acyl-carrier-protein] synthase III (EC 2.3.1.180). Genes: fabH (SAMN05421742_103257, A0A1G7YC88)
  malonyl-[ACP] + acetyl-CoA + H(+) = 3-oxobutanoyl-[ACP] + CO2 + CoA [RHEA:12080]
Member: 3-oxoacyl-[acyl-carrier-protein] reductase (EC 1.1.1.100). Genes: SAMN05421742_105163 (A0A1G8B093)
  a (3R)-hydroxyacyl-[ACP] + NADP(+) = a 3-oxoacyl-[ACP] + NADPH + H(+) [RHEA:17397]
Member: beta-ketoacyl-[acyl-carrier-protein] synthase I (EC 2.3.1.41); beta-ketoacyl-[acyl-carrier-protein] synthase II (EC 2.3.1.179). Genes: SAMN05421742_105161 (A0A1G8B050)
  a fatty acyl-[ACP] + malonyl-[ACP] + H(+) = a 3-oxoacyl-[ACP] + holo-[ACP] + CO2 [RHEA:22836]
  (9Z)-hexadecenoyl-[ACP] + malonyl-[ACP] + H(+) = 3-oxo-(11Z)-octadecenoyl-[ACP] + holo-[ACP] + CO2 [RHEA:55040]
Other members. Genes: SAMN05421742_101360 (A0A1G7ULN5), acpP (SAMN05421742_105162, A0A1G8B003)
